Spermidine biosynthesis in Trabulsiella odontotermitis

Class: Amine and polyamine biosynthesis. Proteins placed by automatic annotation (unreviewed entries).

Sub-pathway: spermidine from putrescine
Step 1 of 1: spermidine synthase (EC 2.5.1.16). Genes: speE (GM31_20100, A0A0L0GX55)
  S-adenosyl 3-(methylsulfanyl)propylamine + putrescine = S-methyl-5'-thioadenosine + spermidine + H(+) [RHEA:12721]
